A6HP43
Organism: Rattus norvegicus (translated from human by orthology)
Evidence: text mining, prediction, high-throughput screens or automatic expansion of pathway diagrams; not curated as such by hand
Identifier: A6HP43

Text-mined or predicted regulation:
Transcription factors without a cited paper, each regulates transcription of A6HP43: A0A8I5ZMQ8, Egr1, Ets1, Foxa1, Gata3, Prdm14 [PAZAR, DoRothEA confidence D]; Tfap2c [HOCOMOCO, PAZAR, DoRothEA confidence C]